Gluconeogenesis in Haloterrigena salina JCM 13891

Class: Carbohydrate biosynthesis. Proteins placed by automatic annotation (unreviewed entries).

Member: pyruvate, water dikinase (EC 2.7.9.2). Genes: C477_19699 (M0BUW1), C477_17730 (M0BZQ1)
  pyruvate + ATP + H2O = phosphoenolpyruvate + AMP + phosphate + 2 H(+) [RHEA:11364]
Member: glucose-6-phosphate isomerase (EC 5.3.1.9). Genes: pgi (C477_19387, M0BX04)
  alpha-D-glucose 6-phosphate = beta-D-fructose 6-phosphate [RHEA:11816]
Member: triose-phosphate isomerase (EC 5.3.1.1). Genes: tpiA (C477_14633, M0C0Q6)
  D-glyceraldehyde 3-phosphate = dihydroxyacetone phosphate [RHEA:18585]
Member: phosphoenolpyruvate carboxykinase (ATP) (EC 4.1.1.49). Genes: C477_22565 (M0BT42)
  oxaloacetate + ATP = phosphoenolpyruvate + ADP + CO2 [RHEA:18617]
